# RNA processing

Organism: Spirodela polyrhiza
Source: MapMan bin assignment (PLAZA 5.0)

RNA processing > RNA 5'-end capping (4):
Spipo6G0048800 Spipo14G0055000 Spipo3G0039200 Spipo8G0049400

RNA processing > messenger ribonucleoparticle (mRNP) export (30):
- Spipo4G0039200
- Spipo3G0066300
- Spipo3G0047900
- Spipo30G0005200
- Spipo8G0029800
- Spipo1G0036900
- Spipo11G0048200
- Spipo4G0004300
- Spipo20G0019300
- Spipo28G0001500
- Spipo4G0039300
- Spipo1G0050000
- Spipo0G0183500
- Spipo1G0048800
- Spipo18G0009400
- Spipo3G0014800
- Spipo19G0021900
- Spipo8G0070600
- Spipo23G0029700
- Spipo1G0119500
- Spipo21G0027700
- Spipo22G0036500
- Spipo3G0014900
- Spipo14G0038400
- Spipo23G0022300
- Spipo2G0046500
- Spipo23G0028500
- Spipo2G0021900
- Spipo8G0051400
- Spipo8G0007400

RNA processing > organelle machinery (142):
Spipo11G0065400, Spipo15G0008800, Spipo5G0067000, Spipo14G0041000, Spipo22G0011500, Spipo10G0019700, Spipo6G0020300, Spipo0G0119600, Spipo6G0042000, Spipo27G0020800, Spipo13G0019900, Spipo15G0007600, Spipo20G0017200, Spipo12G0009800, Spipo27G0004300, Spipo11G0063500, Spipo12G0038700, Spipo1G0048500, Spipo12G0019600, Spipo8G0048300, Spipo8G0060500, Spipo2G0095100, Spipo15G0004900, Spipo4G0096400, Spipo2G0085700,
Spipo4G0007600, Spipo1G0022800, Spipo12G0055800, Spipo5G0057100, Spipo17G0002600, Spipo4G0016000, Spipo3G0096900, Spipo3G0022100, Spipo10G0045600, Spipo12G0062200, Spipo19G0034000, Spipo4G0048400, Spipo8G0049800, Spipo10G0009000, Spipo21G0008200, Spipo6G0004600, Spipo26G0018000, Spipo6G0056300, Spipo11G0000100, Spipo4G0029900, Spipo13G0020500, Spipo3G0013900, Spipo2G0063100, Spipo5G0078000, Spipo8G0022900,
Spipo3G0076500, Spipo1G0044700, Spipo0G0075200, Spipo0G0053100, Spipo0G0089200, Spipo6G0016800, Spipo32G0008000, Spipo9G0053800, Spipo4G0038700, Spipo0G0068100, Spipo9G0065700, Spipo2G0019700, Spipo0G0091800, Spipo8G0057000, Spipo3G0082100, Spipo9G0047800, Spipo9G0007500, Spipo1G0003300, Spipo8G0011200, Spipo32G0008100, Spipo0G0141000, Spipo14G0010700, Spipo21G0010800, Spipo9G0017200, Spipo17G0047400,
Spipo18G0032300, Spipo0G0008000, Spipo8G0028000, Spipo27G0015300, Spipo13G0000600, Spipo15G0025900, Spipo22G0011800, Spipo5G0005300, Spipo1G0089800, Spipo28G0018900, Spipo5G0062600, Spipo1G0054900, Spipo2G0059800, Spipo4G0101700, Spipo15G0035400, Spipo2G0111300, Spipo0G0095500, Spipo2G0019800, Spipo4G0111300, Spipo0G0019300, Spipo7G0022800, Spipo21G0033100, Spipo15G0007000, Spipo21G0030700, Spipo0G0021700,
Spipo8G0016800, Spipo7G0051400, Spipo12G0063900, Spipo23G0031900, Spipo2G0079600, Spipo8G0011400, Spipo5G0071700, Spipo4G0024600, Spipo23G0031700, Spipo21G0028800, Spipo13G0037100, Spipo18G0007200, Spipo5G0044200, Spipo21G0004300, Spipo12G0048300, Spipo19G0019700, Spipo10G0049400, Spipo18G0009200, Spipo7G0017600, Spipo1G0087600, Spipo3G0052400, Spipo9G0056900, Spipo19G0011800, Spipo21G0017400, Spipo3G0015100,
Spipo32G0006100, Spipo9G0009300, Spipo8G0007300, Spipo1G0104100, Spipo2G0013200, Spipo6G0013100, Spipo12G0014800, Spipo0G0034900, Spipo3G0096600, Spipo21G0043500, Spipo2G0065200, Spipo2G0010000, Spipo29G0006000, Spipo3G0093300, Spipo32G0004400, Spipo0G0080500, Spipo2G0099400

RNA processing > pre-mRNA splicing (133):
- Spipo0G0010800
- Spipo0G0030800
- Spipo0G0033900
- Spipo0G0064900
- Spipo0G0087900
- Spipo0G0092700
- Spipo0G0125600
- Spipo10G0010200
- Spipo10G0019300
- Spipo10G0023500
- Spipo10G0042000
- Spipo11G0002700
- Spipo11G0004300
- Spipo11G0008500
- Spipo11G0018500
- Spipo11G0045700
- Spipo11G0050000
- Spipo11G0055000
- Spipo11G0059300
- Spipo12G0011400
- Spipo12G0012300
- Spipo12G0013200
- Spipo12G0020200
- Spipo12G0021100
- Spipo12G0040800
- Spipo12G0052000
- Spipo12G0066100
- Spipo13G0014900
- Spipo13G0024200
- Spipo13G0035400
- Spipo13G0041100
- Spipo14G0003500
- Spipo14G0021000
- Spipo14G0038400
- Spipo14G0040800
- Spipo15G0026600
- Spipo16G0005600
- Spipo16G0009000
- Spipo16G0012600
- Spipo16G0023100
- Spipo16G0023600
- Spipo16G0023800
- Spipo16G0028800
- Spipo16G0034000
- Spipo17G0002300
- Spipo17G0040600
- Spipo17G0046100
- Spipo19G0015300
- Spipo19G0021900
- Spipo19G0029800
- Spipo1G0000900
- Spipo1G0004500
- Spipo1G0009800
- Spipo1G0010200
- Spipo1G0039500
- Spipo1G0045200
- Spipo1G0097700
- Spipo1G0101400
- Spipo1G0101600
- Spipo20G0007600
- Spipo20G0036900
- Spipo21G0043400
- Spipo22G0013500
- Spipo22G0014000
- Spipo22G0022800
- Spipo23G0016700
- Spipo23G0026000
- Spipo23G0028700
- Spipo23G0032900
- Spipo23G0043700
- Spipo24G0004200
- Spipo25G0018700
- Spipo26G0009200
- Spipo26G0015500
- Spipo27G0011400
- Spipo28G0016100
- Spipo29G0006200
- Spipo29G0008500
- Spipo29G0018700
- Spipo29G0027700
- Spipo2G0020100
- Spipo2G0059400
- Spipo2G0063400
- Spipo2G0072800
- Spipo2G0086500
- Spipo2G0101600
- Spipo2G0106600
- Spipo31G0005600
- Spipo31G0005900
- Spipo31G0007100
- Spipo32G0007600
- Spipo3G0033200
- Spipo3G0033700
- Spipo3G0033900
- Spipo3G0044500
- Spipo3G0051800
- Spipo3G0056000
- Spipo3G0063100
- Spipo3G0078800
- Spipo3G0091900
- Spipo3G0092200
- Spipo3G0102400
- Spipo3G0108900
- Spipo4G0009800
- Spipo4G0045000
- Spipo4G0046800
- Spipo4G0075200
- Spipo4G0110200
- Spipo5G0010500
- Spipo5G0014600
- Spipo5G0017600
- Spipo5G0017700
- Spipo5G0032400
- Spipo5G0036900
- Spipo5G0071200
- Spipo6G0028100
- Spipo6G0031400
- Spipo6G0048100
- Spipo6G0054500
- Spipo6G0066700
- Spipo6G0071900
- Spipo7G0061200
- Spipo7G0061900
- Spipo8G0024300
- Spipo8G0030300
- Spipo8G0036500
- Spipo9G0009100
- Spipo9G0021800
- Spipo9G0023000
- Spipo9G0039000
- Spipo9G0047000
- Spipo9G0053500
- Spipo9G0053600

RNA processing > RNA 3'-end processing (28):
- Spipo0G0102800
- Spipo10G0049000
- Spipo11G0013600
- Spipo11G0052900
- Spipo13G0001300
- Spipo14G0009400
- Spipo14G0015800
- Spipo15G0011700
- Spipo17G0042700
- Spipo19G0023200
- Spipo19G0031800
- Spipo1G0093900
- Spipo1G0121200
- Spipo22G0004900
- Spipo22G0014300
- Spipo22G0034800
- Spipo29G0018100
- Spipo2G0045600
- Spipo2G0083400
- Spipo3G0019300
- Spipo3G0050100
- Spipo3G0077700
- Spipo3G0093500
- Spipo4G0115500
- Spipo5G0051500
- Spipo6G0005100
- Spipo7G0042300
- Spipo8G0026400

RNA processing > RNA surveillance (47):
- Spipo10G0036300
- Spipo10G0056000
- Spipo11G0061100
- Spipo12G0021000
- Spipo12G0041400
- Spipo12G0063100
- Spipo13G0005200
- Spipo13G0011000
- Spipo13G0015200
- Spipo13G0048000
- Spipo14G0033500
- Spipo16G0036100
- Spipo16G0053600
- Spipo17G0022600
- Spipo19G0028400
- Spipo1G0003000
- Spipo1G0034200
- Spipo1G0054200
- Spipo21G0022100
- Spipo22G0001900
- Spipo22G0033400
- Spipo24G0020700
- Spipo25G0008300
- Spipo25G0014200
- Spipo26G0000500
- Spipo26G0000600
- Spipo26G0022900
- Spipo26G0024700
- Spipo27G0013900
- Spipo29G0008000
- Spipo2G0005200
- Spipo2G0042600
- Spipo2G0061500
- Spipo31G0013100
- Spipo32G0004500
- Spipo32G0007400
- Spipo3G0057300
- Spipo3G0084900
- Spipo3G0095300
- Spipo4G0076100
- Spipo5G0052700
- Spipo5G0069200
- Spipo6G0076300
- Spipo8G0009200
- Spipo8G0058700
- Spipo9G0042400
- Spipo9G0051100

RNA processing > RNA modification (76):
Spipo7G0048500, Spipo28G0014800, Spipo15G0046600, Spipo4G0072900, Spipo17G0030500, Spipo12G0004400, Spipo2G0015000, Spipo21G0037800, Spipo4G0085500, Spipo23G0033500, Spipo0G0103900, Spipo13G0049300, Spipo4G0024200, Spipo6G0019600, Spipo19G0015400, Spipo28G0025500, Spipo9G0061400, Spipo6G0036400, Spipo21G0028300, Spipo9G0016300, Spipo20G0030000, Spipo27G0008600, Spipo29G0014600, Spipo10G0036500, Spipo11G0040600,
Spipo25G0006600, Spipo5G0001100, Spipo16G0033700, Spipo2G0011600, Spipo4G0023600, Spipo12G0037000, Spipo1G0088500, Spipo16G0009100, Spipo4G0018800, Spipo10G0044500, Spipo12G0001700, Spipo5G0008100, Spipo9G0004000, Spipo0G0047500, Spipo18G0005500, Spipo1G0063300, Spipo24G0027800, Spipo1G0121000, Spipo16G0056000, Spipo3G0024900, Spipo4G0090400, Spipo1G0001000, Spipo5G0029500, Spipo3G0072200, Spipo24G0006500,
Spipo1G0074300, Spipo15G0001300, Spipo27G0003600, Spipo4G0040500, Spipo13G0051100, Spipo1G0013000, Spipo6G0034900, Spipo4G0101900, Spipo11G0044200, Spipo2G0042900, Spipo23G0023200, Spipo23G0004600, Spipo3G0075700, Spipo1G0073000, Spipo1G0020300, Spipo2G0055500, Spipo11G0023400, Spipo16G0006300, Spipo15G0016200, Spipo1G0073400, Spipo18G0000500, Spipo2G0016900, Spipo7G0053600, Spipo5G0036100, Spipo26G0028900,
Spipo21G0037900

RNA processing > ribonuclease activities (18):
Spipo0G0006800, Spipo0G0090800, Spipo11G0041400, Spipo14G0018400, Spipo16G0018000, Spipo16G0049000, Spipo17G0047700, Spipo21G0019400, Spipo23G0028900, Spipo24G0019400, Spipo26G0000900, Spipo27G0013200, Spipo3G0064900, Spipo4G0006500, Spipo5G0018000, Spipo6G0015900, Spipo8G0033600, Spipo8G0033700

RNA processing > RNA chaperone activities (6):
Spipo14G0018700 Spipo1G0065200 Spipo3G0088000 Spipo4G0114200 Spipo7G0038200 Spipo9G0041000

RNA processing > mRNA sequestration (23):
Spipo9G0068400, Spipo4G0049100, Spipo9G0016800, Spipo24G0012300, Spipo4G0011700, Spipo1G0010100, Spipo8G0007900, Spipo15G0018800, Spipo7G0018800, Spipo23G0034900, Spipo12G0063700, Spipo2G0069900, Spipo0G0031600, Spipo14G0014800, Spipo6G0065000, Spipo0G0181900, Spipo2G0046400, Spipo21G0031600, Spipo9G0013000, Spipo16G0046300, Spipo8G0039000, Spipo4G0030500, Spipo1G0113500

RNA processing > mRNA silencing (19):
- Spipo6G0002400
- Spipo10G0048500
- Spipo21G0008500
- Spipo4G0017500
- Spipo3G0079100
- Spipo12G0059600
- Spipo19G0019600
- Spipo1G0116400
- Spipo17G0036500
- Spipo32G0008700
- Spipo3G0013700
- Spipo4G0015200
- Spipo5G0053000
- Spipo1G0078500
- Spipo6G0032400
- Spipo28G0010100
- Spipo3G0041800
- Spipo7G0015900
- Spipo0G0158300

Identifier: 16
Child terms with annotated genes: RNA processing > RNA 5'-end capping (4); RNA processing > messenger ribonucleoparticle (mRNP) export (30); RNA processing > organelle machinery (142); RNA processing > pre-mRNA splicing (133); RNA processing > RNA 3'-end processing (28); RNA processing > RNA surveillance (47); RNA processing > RNA modification (76); RNA processing > ribonuclease activities (18); RNA processing > RNA chaperone activities (6); RNA processing > mRNA sequestration (23); RNA processing > mRNA silencing (19)
